# Lactiplantibacillus plantarum PC520

Carbohydrate-active enzymes of this genome, by CAZy family (locus or protein name [GenBank protein]).
Taxonomy ID: 1590
Lineage: cellular organisms; Bacteria; Bacillati; Bacillota; Bacilli; Lactobacillales; Lactobacillaceae; Lactiplantibacillus
Glycoside Hydrolases (GH) in 57 proteins; GlycosylTransferases (GT) in 43 proteins; Carbohydrate Esterases (CE) in 1 proteins; Auxiliary Activitys (AA) in 1 proteins; Carbohydrate-Binding Modules (CBM) in 16 proteins

GH1
  CRG99_14220 [ATL79654.1]
  CRG99_01405 [ATL77326.1]
  CRG99_00940 [ATL77247.1]
  CRG99_14225 [ATL79655.1]
  CRG99_03530 [ATL77724.1]
  CRG99_05665 [ATL78112.1]
  CRG99_08415 [ATL78580.1]
  CRG99_00920 [ATL77243.1]
  CRG99_00935 [ATL77246.1]
  CRG99_15230 [ATL79843.1]
  CRG99_15760 [ATL79941.1]
GH2
  CRG99_00810 [ATL77222.1]
GH13
  CRG99_02470 [ATL77525.1]
  CRG99_02400 [ATL77511.1]
  CRG99_01460 [ATL77337.1]
  CRG99_02425 [ATL77516.1]
  CRG99_12410 [ATL79323.1]
  CRG99_02775 (TreC) [ATL77581.1]
  CRG99_16125 [ATL80007.1]
  CRG99_02485 [ATL77526.1]
GH20
  CRG99_01480 [ATL77341.1]
GH25
  CRG99_09885 [ATL78860.1]
  CRG99_15570 [ATL79907.1]
  CRG99_06805 [ATL78321.1]
  CRG99_01385 [ATL77324.1]
  CRG99_14375 [ATL79679.1]
GH25+CBM50
  CRG99_04640 [ATL77922.1]
  CRG99_12725 [ATL80117.1]
GH31
  CRG99_00970 [ATL77253.1]
GH32
  CRG99_02460 [ATL77523.1]
GH36
  CRG99_00820 [ATL77224.1]
GH38
  CRG99_01415 [ATL77328.1]
  CRG99_16180 [ATL80018.1]
GH42
  CRG99_00745 [ATL77211.1]
GH65
  CRG99_00955 [ATL77250.1]
  CRG99_01795 [ATL77403.1]
  CRG99_02435 [ATL77518.1]
  CRG99_09730 [ATL78832.1]
GH73
  CRG99_13665 [ATL79546.1]
  CRG99_06720 [ATL78304.1]
GH78
  CRG99_00765 [ATL77215.1]
  CRG99_00755 [ATL77213.1]
GH85+CBM32
  CRG99_02440 [ATL77519.1]
GH92
  CRG99_01430 [ATL77331.1]
GH125
  CRG99_01420 [ATL77329.1]
GH126
  CRG99_04990 [ATL80079.1]
GH170
  CRG99_14175 [ATL79645.1]
  CRG99_02705 [ATL77567.1]
  CRG99_00915 [ATL77242.1]
GHnc
  CRG99_04590 [ATL77913.1]
  CRG99_12750 [ATL79385.1]
  CRG99_07965 [ATL78519.1]
GT2
  CRG99_07000 [ATL78359.1]
  CRG99_11100 [ATL79097.1]
  CRG99_14245 [ATL79659.1]
  CRG99_05005 [ATL77990.1]
  CRG99_09870 (fragment) [ATL78857.1]
  CRG99_10150 [ATL78911.1]
  CRG99_08540 [ATL78604.1]
  CRG99_13950 [ATL79601.1]
  CRG99_08825 [ATL78659.1]
  CRG99_06930 [ATL78345.1]
  CRG99_03405 [ATL77701.1]
  CRG99_07100 [ATL78373.1]
  CRG99_11235 [ATL79121.1]
  CRG99_11415 [ATL79157.1]
  CRG99_07095 [ATL78372.1]
  CRG99_08550 [ATL78606.1]
GT4
  CRG99_14505 [ATL79703.1]
  CRG99_07515 [ATL78440.1]
  CRG99_11250 [ATL79124.1]
  CRG99_11245 [ATL79123.1]
  CRG99_07550 [ATL78447.1]
  CRG99_07545 [ATL78446.1]
  CRG99_07350 [ATL78423.1]
  CRG99_13090 [ATL79443.1]
  CRG99_13715 [ATL79555.1]
  CRG99_06990 [ATL78357.1]
  CRG99_07345 [ATL78422.1]
  CRG99_06920 [ATL78343.1]
  CRG99_14510 [ATL79704.1]
  CRG99_06985 [ATL78356.1]
GT5
  CRG99_01770 [ATL77399.1]
GT26
  CRG99_04075 [ATL77821.1]
GT28
  CRG99_11660 (MurG) [ATL79202.1]
GT35
  CRG99_01775 [ATL77400.1]
GT51
  CRG99_09830 [ATL78850.1]
  CRG99_08460 [ATL78588.1]
GT111
  CRG99_06915 [ATL78342.1]
  CRG99_07135 [ATL78380.1]
GT119
  CRG99_11405 [ATL79155.1]
  CRG99_12520 [ATL79343.1]
  CRG99_11125 [ATL79101.1]
GT125
  CRG99_07120 [ATL78377.1]
GT127
  CRG99_06910 [ATL78341.1]
CE9
  CRG99_04065 (NagA) [ATL77819.1]
AA10
  CRG99_09600 [ATL78806.1]
CBM34+GH13
  CRG99_14130 [ATL79636.1]
CBM48+GH13
  CRG99_01755 [ATL77396.1]
CBM50
  CRG99_02945 [ATL77612.1]
  CRG99_00525 [ATL80058.1]
  CRG99_14520 [ATL79706.1]
  CRG99_16750 [ATL80202.1]
  CRG99_10375 [ATL78955.1]
  CRG99_12710 [ATL80116.1]
  CRG99_14515 [ATL79705.1]
CBM50+CBM50
  CRG99_11510 [ATL79173.1]
CBM50+GHnc
  CRG99_02940 [ATL77611.1]
  CRG99_15250 [ATL79847.1]
  CRG99_15245 [ATL79846.1]